Organism: Changpingibacter yushuensis JY-X040, genome GCF_014041995.1 (Actinomycetota); 3 of 12 orthologous groups of one pathway present.

- CpaB, Flp/Tad pilus assembly protein CpaB/RcpC (COG3745): H2O17_RS01370 (WP_182049999.1, 212 aa)
- CpaF, Flp/Tad pilus assembly ATPase CpaF/TadA (COG4962): H2O17_RS00875 (WP_182049921.1, 382 aa)
- TadB, Flp/Tad pilus assembly platform protein TadB (COG4965): H2O17_RS00880 (WP_182049922.1, 168 aa)
Not found in this genome: CpaA (COG4960), CpaC (COG4964), CpaE (COG4963), Flp (COG3847), RcpB (COG6008), TadC (COG2064), TadD (COG5010), TadE (COG4961), TadF (COG6007)

Pathway or system: Flp/Tad pili.
